D-alanine biosynthesis in Microvirga lotononidis

Class: Amino-acid biosynthesis. Proteins placed by automatic annotation (unreviewed entries).

Sub-pathway: D-alanine from L-alanine
Step 1 of 1: alanine racemase (EC 5.1.1.1). Genes: MicloDRAFT_00020850 (I4Z062)
  L-alanine = D-alanine [RHEA:20249]
